Glycolysis in Nesterenkonia pannonica DSM 29786

Genome GCF_019575955.1 (Actinomycetota); 4 of 18 orthologous groups present.

- PfkA, 6-phosphofructokinase, ATP- or PPi-dependent (COG0205; EC 2.7.1.11;EC 2.7.1.90): K0H76_RS18315 (WP_258933909.1, 91 aa)
- RbsK, 6-phosphofructokinase, ribokinase family (COG0524; EC 2.7.1.11): K0H76_RS15665 (WP_258933578.1, 145 aa), K0H76_RS15670 (WP_258933579.1, 167 aa)
- FbaB, Fructose bisphosphate aldolase, class IA (COG1830; EC 4.1.2.13): K0H76_RS06125 (WP_258934823.1, 311 aa)
- GapA, Glyceraldehyde-3-phosphate dehydrogenase (COG0057; EC 1.2.1.12): K0H76_RS12130 (WP_258933156.1, 359 aa)
Not found in this genome: Glk (COG0837), Hxk (COG5026), Pgi (COG0166), OxdD (COG2140), Pfk2 (COG4809), Fba (COG0191), Fba1 (COG3588), TpiA (COG0149), Pgk (COG0126), GpmA (COG0588), GpmI (COG0696), ApgM (COG3635), Eno (COG0148), PykF (COG0469)
